Organism: Gracilibacillus salitolerans SCU50, genome GCF_009650095.1 (Bacilli); 7 of 13 orthologous groups of one pathway present.

- PanB, Ketopantoate hydroxymethyltransferase (COG0413; EC 2.1.2.11): GI584_RS12330 (WP_153791419.1, 278 aa)
  (6R)-5,10-methylene-5,6,7,8-tetrahydrofolate + 3-methyl-2-oxobutanoate + H2O = 2-dehydropantoate + (6S)-5,6,7,8-tetrahydrofolate
- PanD, Aspartate 1-decarboxylase (COG0853; EC 4.1.1.11): GI584_RS12320 (WP_100360383.1, 127 aa)
  L-aspartate + H(+) = beta-alanine + CO2
- GadA, Aspartate 1-decarboxylase (COG0076; EC 4.1.1.11): GI584_RS04175 (WP_228552337.1, 512 aa)
  L-aspartate + H(+) = beta-alanine + CO2
- PanC, Pantothenate synthetase (pantoate--beta-alanine ligase, AMP-forming) (COG0414; EC 6.3.2.1): GI584_RS12325 (WP_153791418.1, 290 aa)
  (R)-pantoate + beta-alanine + ATP = (R)-pantothenate + AMP + diphosphate + H(+)
- CoaBC, Phosphopantothenoylcysteine synthetase (COG0452; EC 4.1.1.36;EC 6.3.2.5): GI584_RS10800 (WP_153791237.1, 399 aa)
  N-[(R)-4-phosphopantothenoyl]-L-cysteine + H(+) = (R)-4'-phosphopantetheine + CO2; (R)-4'-phosphopantothenate + L-cysteine + CTP = N-[(R)-4-phosphopantothenoyl]-L-cysteine + CMP + diphosphate + H(+)
- CoaD, Phosphopantetheine adenylyltransferase (COG0669; EC 2.7.7.3): GI584_RS10390 (WP_100360753.1, 161 aa)
  (R)-4'-phosphopantetheine + ATP + H(+) = 3'-dephospho-CoA + diphosphate
- CoaE, Dephospho-CoA kinase (COG0237; EC 2.7.1.24): GI584_RS14985 (WP_153791713.1, 199 aa)
  3'-dephospho-CoA + ATP = ADP + CoA + H(+)
Not found in this genome: PanE (COG1893), aPPS (COG1701), CoaA (COG1072), PanK (COG5146), PoK (COG1829), CAB4 (COG1019)

Pathway or system: Pantothenate/CoA biosynthesis.
